Organism: Callithrix jacchus

Ligands in cell-cell communication lists:
- EDN1: listed by ConnectomeDB2025; inferred from the human pair; PMID 10770212, 7647976, 9082970
- EDN3: listed by ConnectomeDB2025; inferred from the human pair; PMID 11982704
- ENSCJAG00000003074: listed by ConnectomeDB2025; inferred from the human pair; PMID 9082970

Receptor: EDNRA